# RNA degradation - Pantoea sp. At-9b
KEGG pathway pao03018
Organism: Pantoea sp. At-9b (Prokaryotes > Bacteria > Enterobacteria > Pantoea)
Genes are placed on KEGG's reference pathway by orthology. The organism may not use every step.
Class: Genetic Information Processing > Folding, sorting and degradation

The correct processing, quality control and turnover of cellular RNA molecules are critical to many aspects in the expression of genetic information. In eukaryotes, two major pathways of mRNA decay exist and both pathways are initiated by poly(A) shortening of the mRNA. In the 5' to 3' pathway, this is followed by decapping which then permits the 5' to 3' exonucleolytic degradation of transcripts. In the 3' to 5' pathway, the exosome, a large multisubunit complex, plays a key role. The exosome exists in archaeal cells, too. In bacteria, endoribonuclease E, a key enzyme involved in RNA decay and processing, organizes a protein complex called degradosome. RNase E or R interacts with the phosphate-dependent exoribonuclease polynucleotide phosphorylase, DEAD-box helicases, and additional factors in the RNA-degrading complex.

## Genes
* Pat9b_3134: NUDIX hydrolase [K08311; EC 3.6.1.-]
* Pat9b_1474: ribonuclease, Rne/Rng family [K08300; EC 3.1.26.12]
* Pat9b_0139: DEAD/DEAH box helicase domain protein [K03732; EC 5.6.2.7]
* Pat9b_3092: enolase [K01689; EC 4.2.1.11]
* Pat9b_4856: enolase [K01689; EC 4.2.1.11]
* Pat9b_0512: polyribonucleotide nucleotidyltransferase [K00962; EC 2.7.7.8]
* Pat9b_1179: DEAD/DEAH box helicase domain protein [K11927; EC 5.6.2.7]
* Pat9b_3551: ribonuclease R [K12573; EC 3.1.13.1]
* Pat9b_0514: DEAD/DEAH box helicase domain protein [K05592; EC 5.6.2.7]
* Pat9b_0169: ATP-dependent DNA helicase RecQ [K03654; EC 5.6.2.4]
* Pat9b_0141: transcription termination factor Rho [K03628]
* Pat9b_1795: phosphofructokinase [K00850; EC 2.7.1.11]
* Pat9b_3878: 6-phosphofructokinase [K00850; EC 2.7.1.11]
* Pat9b_0616: chaperone protein DnaK [K04043]
* Pat9b_0438: chaperonin GroEL [K04077; EC 5.6.1.7]
* Pat9b_3558: RNA chaperone Hfq [K03666]
* Pat9b_2907: Polyphosphate kinase [K00937; EC 2.7.4.1]
* Pat9b_1182: protein of unknown function DUF344 [K22468; EC 2.7.4.34]
* Pat9b_0725: poly(A) polymerase [K00970; EC 2.7.7.19]
